Phytohormone action > abscisic acid > transport > abscisic acid transporter (ABCG31)
Arabidopsis thaliana, MapMan bin assignment (PLAZA 5.0)

Identifier: 11.1.4.2
Parent bin: Phytohormone action > abscisic acid > transport

Genes assigned to this bin (1):
- ABCG31 (pleiotropic drug resistance 3)
